Tricarboxylic acid cycle in Gallibacterium genomosp. 2

Class: Carbohydrate metabolism. Proteins placed by automatic annotation (unreviewed entries).

Sub-pathway: (S)-malate from fumarate
Step 1 of 1: fumarate hydratase (EC 4.2.1.2). Genes: fumC (P375_10185, A0A0A2XIG6)
  (S)-malate = fumarate + H2O [RHEA:12460]

Sub-pathway: isocitrate from oxaloacetate
Step 1 of 2: citrate synthase (unknown stereospecificity) (EC 2.3.3.16); citrate (Si)-synthase (EC 2.3.3.1). Genes: gltA (P375_06130, A0A0A2XN01)
  oxaloacetate + acetyl-CoA + H2O = citrate + CoA + H(+) [RHEA:16845]
Step 2 of 2: aconitate hydratase (EC 4.2.1.3); 2-methylisocitrate dehydratase (EC 4.2.1.99). Genes: P375_10780 (A0A0A2XCW5)
  citrate = D-threo-isocitrate [RHEA:10336]
  (2S,3R)-3-hydroxybutane-1,2,3-tricarboxylate = 2-methyl-cis-aconitate + H2O [RHEA:17941]

Sub-pathway: succinate from succinyl-CoA (ligase route)
Step 1 of 1: succinate--CoA ligase (ADP-forming) (EC 6.2.1.5); succinate--CoA ligase (GDP-forming) (EC 6.2.1.4). Genes: sucD (P375_06110, A0A0A2XJI4), sucC (P375_06115, A0A0A2Y4F9)
  succinate + ATP + CoA = succinyl-CoA + ADP + phosphate [RHEA:17661]
  GTP + succinate + CoA = succinyl-CoA + GDP + phosphate [RHEA:22120]
